Tight junction interactions

Organism: Sus scrofa
Source: Reactome R-SSC-420029; GO: bicellular tight junction assembly (GO:0070830)

Inferred computationally, by protein orthology, from the curated human pathway; names of forms and residue numbers follow that pathway's proteins.

PMID: 16923393, 18365233, 17452622, 11283726, 12612641

Parent pathway: Cell-cell junction organization

Steps:

(1) Recruitment of PAR-3:PAR-6:aPKC complex to tight junctions
Reaction: Par3:Par6:aPKC complex [cytosol] + F11R [plasma membrane] => JAM-A:PAR-aPKC complex [plasma membrane]
Where:
  Par3:Par6:aPKC complex = complex of PAR-6, PRKCI, PARD3
  PAR-6 = any of PARD6A, PARD6B, PARD6G
  JAM-A:PAR-aPKC complex = complex of Par3:Par6:aPKC complex, F11R
PMID: 14657270, 18508678, 11447115, 12186943, 12953056, 12545177, 14991002, 16525119

Participating genes (6): F11R, PARD3, PARD6A, PARD6B, PARD6G, PRKCI